# Serine--tRNA ligase, mitochondrial (SARS2, UniProt Q9N0F3)

Organism: Bos taurus
EC: 6.1.1.11
Copies in the complex: 2

## Function
Catalyzes the attachment of serine to tRNA(Ser). Is also probably able to aminoacylate tRNA(Sec) with serine, to form the misacylated tRNA L-seryl-tRNA(Sec), which will be further converted into selenocysteinyl-tRNA(Sec).

## Reactions catalysed
L-Serine + Adenosine triphosphate + L-Seryl-tRNA => Adenosine monophosphate + L-Seryl-tRNA(Ser) + Pyrophosphate